# Solute transport > primary active transport > P-type ATPase superfamily > P4 family > phospholipid flippase complex > P4-type ATPase component ALA

Organism: Lolium perenne
Source: MapMan bin assignment (PLAZA 5.0)

Genes assigned to this bin (12):
- V3.Lp_chr2_0G6742
- V3.Lp_chr4_0G21030
- V3.Lp_chr7_0.1G6084
- V3.Lp_chr4_0G21346
- V3.Lp_chr1_0G142
- V3.Lp_chr2_0G436
- V3.Lp_chr4_0G21348
- V3.Lp_chr7_0.1G3300
- V3.Lp_chr7_0.1G9350
- V3.Lp_chr2_0G14296
- V3.Lp_chr1_0G7074
- V3.Lp_chr3_0G10666

Identifier: 24.1.2.4.1.1
Parent bin: Solute transport > primary active transport > P-type ATPase superfamily > P4 family > phospholipid flippase complex
